Fatty Acid Metabolism in Gracilibacillus halophilus YIM C55 5
Subsystem of EMBL GEMs Gracilibacillus halophilus YIM C55 5, a genome-scale metabolic model of Gracilibacillus halophilus YIM C55 5. It holds 3 reactions.
The model file names no subsystems; reactions are grouped by the subsystem or pathway that their identifiers have in BiGG, VMH, KEGG or MetaCyc, so a group may be only a fragment of its pathway.

1. FAO10
   ATP + 9 CoA + 7 FAD + 8 H2O + 8 NAD+ + Octadecenoate (n-C18:1) → 9 Acetyl-CoA + AMP + 7 FADH2 + 8 H+ + 8 NADH + Diphosphate  (cytosol)

2. Fatty acid oxidation (octadecanoate)
   ATP + 9 CoA + 8 FAD + 8 H2O + 8 NAD+ + Octadecanoate (n-C18:0) → 9 Acetyl-CoA + AMP + 8 FADH2 + 8 H+ + 8 NADH + Diphosphate  (cytosol)

3. PLCD
   H2O + Phosphatidyl 1D myo inositol → 1,2-Diacyl-sn-glycerol (dihexadecanoyl, n-C16:0) + H+ + 1D-myo-Inositol 1-phosphate  (cytosol)